Organism: Chlamydomonas reinhardtii
Source: MapMan bin assignment (PLAZA 5.0)

Genes assigned to this bin (1):
- CHLRE_06g278222v5 (uncharacterized protein)

MapMan bin: Protein biosynthesis > ribosome biogenesis > small ribosomal subunit (SSU) > SSU proteome > associated component RACK1
Identifier: 17.1.3.1.33
Parent bin: Protein biosynthesis > ribosome biogenesis > small ribosomal subunit (SSU) > SSU proteome
